MapMan bin: RNA processing > RNA surveillance > exosome complex > associated co-factor activities > Nuclear Exosome Targeting (NEXT) activation complex > component ZCCHC8
Species: Oryza sativa ssp. japonica
Database: MapMan bin assignment (PLAZA 5.0)
Identifier: 16.4.1.2.3.3
Parent bin: RNA processing > RNA surveillance > exosome complex > associated co-factor activities > Nuclear Exosome Targeting (NEXT) activation complex

Genes assigned to this bin (1):
- LOC4341097 (uncharacterized LOC4341097)
